Organism: Amycolatopsis acidicola. Proteins placed by automatic annotation (unreviewed entries).

Sub-pathway: L-homoserine from L-aspartate
Step 1 of 3: aspartate kinase (EC 2.7.2.4). Genes: FPZ12_032900 (A0A5N0USM9)
  L-aspartate + ATP = 4-phospho-L-aspartate + ADP [RHEA:23776]
Step 2 of 3: aspartate-semialdehyde dehydrogenase (EC 1.2.1.11). Genes: asd (FPZ12_032905, A0A5N0UT04)
  L-aspartate 4-semialdehyde + phosphate + NADP(+) = 4-phospho-L-aspartate + NADPH + H(+) [RHEA:24284]
Step 3 of 3: homoserine dehydrogenase (EC 1.1.1.3). Genes: FPZ12_012435 (A0A5N0V6T0)
  L-homoserine + NAD(+) = L-aspartate 4-semialdehyde + NADH + H(+) [RHEA:15757]
  L-homoserine + NADP(+) = L-aspartate 4-semialdehyde + NADPH + H(+) [RHEA:15761]

Sub-pathway: L-methionine from L-homocysteine (MetH route)
Step 1 of 1: methionine synthase (EC 2.1.1.13). Genes: metH (FPZ12_031845, A0A5N0URZ7), metH (FPZ12_016070, A0A5N0V650)
  (6S)-5-methyl-5,6,7,8-tetrahydrofolate + L-homocysteine = (6S)-5,6,7,8-tetrahydrofolate + L-methionine [RHEA:11172]

Sub-pathway: O-acetyl-L-homoserine from L-homoserine
Step 1 of 1: homoserine O-acetyltransferase (EC 2.3.1.31). Genes: metXA (FPZ12_028785, A0A5N0V025)
  L-homoserine + acetyl-CoA = O-acetyl-L-homoserine + CoA [RHEA:13701]

Pathway: L-methionine biosynthesis via de novo pathway (amino-acid biosynthesis) in Amycolatopsis acidicola.
